# Carbohydrate metabolism > starch metabolism > biosynthesis > starch synthase activities > starch synthase (SSIV)

Organism: Aegilops tauschii
Source: MapMan bin assignment (PLAZA 5.0)

Genes assigned to this bin (1):
- AET1Gv20853900

Identifier: 3.2.2.4.4
Parent bin: Carbohydrate metabolism > starch metabolism > biosynthesis > starch synthase activities
